Phospholipid metabolism in Salinimonas sediminis

Class: Lipid metabolism. Proteins placed by automatic annotation (unreviewed entries).

Member: acyl phosphate:glycerol-3-phosphate acyltransferase (EC 2.3.1.275). Genes: plsY (D0Y50_02875, A0A346NIP4)
  an acyl phosphate + sn-glycerol 3-phosphate = a 1-acyl-sn-glycero-3-phosphate + phosphate [RHEA:34075]
Member: phosphate acyltransferase (EC 2.3.1.274). Genes: plsX (D0Y50_07930, A0A346NL90)
  a fatty acyl-[ACP] + phosphate = an acyl phosphate + holo-[ACP] [RHEA:42292]
